Galactose metabolism in Sistotremastrum niveocremeum HHB9708

Class: Carbohydrate metabolism. Proteins placed by automatic annotation (unreviewed entries).

Member: galactokinase (EC 2.7.1.6). Genes: SISNIDRAFT_486457 (A0A164TJS5)
  alpha-D-galactose + ATP = alpha-D-galactose 1-phosphate + ADP + H(+) [RHEA:13553]
Member: UDP-glucose--hexose-1-phosphate uridylyltransferase (EC 2.7.7.12). Genes: SISNIDRAFT_448211 (A0A165AN07)
  alpha-D-galactose 1-phosphate + UDP-alpha-D-glucose = alpha-D-glucose 1-phosphate + UDP-alpha-D-galactose [RHEA:13989]
Member: UDP-glucose 4-epimerase (EC 5.1.3.2). Genes: SISNIDRAFT_455006 (A0A164UA98)
  UDP-alpha-D-glucose = UDP-alpha-D-galactose [RHEA:22168]
